CDP-diacylglycerol biosynthesis in Kyrpidia spormannii

Class: Phospholipid metabolism. Proteins placed by automatic annotation (unreviewed entries).

Sub-pathway: CDP-diacylglycerol from sn-glycerol 3-phosphate
Step 3 of 3: phosphatidate cytidylyltransferase (EC 2.7.7.41). Genes: CVV65_08735 (A0A2K8N846)
  a 1,2-diacyl-sn-glycero-3-phosphate + CTP + H(+) = a CDP-1,2-diacyl-sn-glycerol + diphosphate [RHEA:16229]
